# Neuroactive ligand-receptor interaction - Polistes canadensis
KEGG pathway pcf04080
Organism: Polistes canadensis (Eukaryotes > Animals > Insects > Hymenoptera)
Derived from the reference map by orthology, which does not show that the pathway is active here.
Class: Environmental Information Processing > Signaling molecules and interaction

## Interactions and regulation (reference wiring, genes placed by orthology)
  Key: -> activation, -| inhibition, => induced expression, =| repressed expression, --- binding, -+- dissociation, ..> indirect effect, -/- lost interaction, ... state change.
  Acetylcholine -> mAChR-A/mAChR-B
  Dopamine -> Dop1/Dop1R2/106792695 [DRD2]
  106785236 [AVP] -> AkhR
  Calcitonin -> Dh31-R
  106786431 [LYPD6B] -> 106789582 [CHRNA2]
  N-Acetylaspartylglutamate -> Nmdar1/Nmdar2/106788234 [GRIN3A]
  Acetylcholine -> 106789582 [CHRNA2]
  Serotonin -> 5-HT1/5-HT7
  L-Glutamate -> GluRIB group (GluRIB, Nmdar1, Nmdar2, 106788234 [GRIN3A])
  L-Aspartate -> GluRIB group
  L-Cysteate -> GluRIB group
  L-Homocysteic acid -> GluRIB group
  Prostaglandin E2 -> 106785563 [PTGER4]
  Porphyrin -> Tspo
  L-Glutamate/L-Aspartate/L-Cysteate -> mGluR/106785343 [GRM8]
  Adenosine -> 106789484 [ADORA2A]
  Progesterone -> MSBP
  Progesterone -> MSBP

## Genes
  106783820: chymotrypsin-1 [K01312; EC 3.4.21.4]
  106784046: chymotrypsin-2-like [K01312; EC 3.4.21.4]
  106784535: chymotrypsin-2-like [K01312; EC 3.4.21.4]
  106787478: trypsin-7-like [K01312; EC 3.4.21.4]
  106787479: trypsin-1-like [K01312; EC 3.4.21.4]
  106787482: trypsin-3-like [K01312; EC 3.4.21.4]
  106788179: trypsin-1-like [K01312; EC 3.4.21.4]
  mAChR-A (106783659): muscarinic acetylcholine receptor DM1 isoform X1 [K04131]
  mAChR-B (106787893): muscarinic acetylcholine receptor M5 [K04131]
  Dop1 (106788858): dopamine receptor D1 [K04144]
  106792695: dopamine receptor D2 [K04145]
  Dop1R2 (106787621): dopamine receptor D1-like [K04148]
  5-HT1 (106784400): 5-hydroxytryptamine receptor 1 [K04153]
  5-HT7 (106787703): 5-hydroxytryptamine receptor 7 [K04163]
  106793663: cholecystokinin A receptor [K04194]
  106783852: neurotensin receptor 1 [K04211]
  AkhR (106793896): arginine vasopressin receptor 1A [K04226]
  106787199: hypocretin (orexin) receptor 2 [K04239]
  106785563: prostaglandin E receptor 4 [K04261]
  106789484: adenosine receptor A2a [K04266]
  ETHR (106784200): growth hormone secretagogue receptor [K04284]
  Dh31-R (106787822): calcitonin receptor-like [K04577]
  Dh44-R1 (106787843): corticotropin releasing hormone receptor 1 [K04578]
  mGluR (106789378): metabotropic glutamate receptor 3 [K04606]
  106785343: metabotropic glutamate receptor 7-like isoform X1 [K04610]
  106789582: nicotinic acetylcholine receptor alpha-2 [K04804]
  GluRIB (106786213): glutamate receptor 3 [K05199]
  Nmdar1 (106791773): glutamate receptor ionotropic, NMDA 1 [K05208]
  Nmdar2 (106793249): glutamate receptor ionotropic, NMDA 2B [K05210]
  106788234: glutamate receptor ionotropic, NMDA 3A [K05213]
  106785236: arginine vasopressin [K05242]
  Tspo (106792974): translocator protein [K05770]
  106789328: neuropeptide FF receptor 2 [K08375]
  CCAP-R (106786672): neuropeptide S receptor [K08376]
  MSBP (106787533): membrane-associated progesterone receptor component [K17278]
  106786431: Ly-6/uPAR domain-containing protein 6B [K25368]
